Lelliottia_amnigena_S34_bc34_testmultiplegenomes (TheMEMOLab/SalmonMicrobialGenomeAtlas_SMGA): CoA synthesis
Organism: Lelliottia amnigena
12 reactions and 11 genes.

1. 3-methyl-2-oxobutanoate hydroxymethyltransferase (MOHMT), EC 2.1.2.11
   3-methyl-2-oxobutanoate + Water + 5,10-Methylenetetrahydrofolate => 2-Dehydropantoate + 5,6,7,8-Tetrahydrofolate  (cytosol)
   Genes: Lelliottia_amnigena_S34_bc34__testmultiplegenomes.RAST.CDS.5724

2. 2 dehydropantoate 2 reductase (DPRr)
   2-Dehydropantoate + proton + Nicotinamide adenine dinucleotide phosphate - reduced <=> Nicotinamide adenine dinucleotide phosphate + (R)-Pantoate  (cytosol)
   Genes: Lelliottia_amnigena_S34_bc34__testmultiplegenomes.RAST.CDS.5929 or Lelliottia_amnigena_S34_bc34__testmultiplegenomes.RAST.CDS.2113

3. pantothenate synthase (PANTS), EC 6.3.2.1
   beta-alanine + ATP + (R)-Pantoate => AMP + proton + (R)-Pantothenate + Diphosphate  (cytosol)
   Genes: Lelliottia_amnigena_S34_bc34__testmultiplegenomes.RAST.CDS.5723

4. Pantothenate Kinase (PNTK), EC 2.7.1.33
   ATP + (R)-Pantothenate => D-4-Phosphopantothenate + ADP + proton  (cytosol)
   Genes: Lelliottia_amnigena_S34_bc34__testmultiplegenomes.RAST.CDS.5068

5. Phosphopantothenate-Cysteine Ligase (PPNCL3), EC 6.3.2, 6.3.2.5
   D-4-Phosphopantothenate + ATP + L-cysteine => N-((R)-4-Phosphopantothenoyl)-L-cysteine + AMP + proton + Diphosphate  (cytosol)
   Genes: Lelliottia_amnigena_S34_bc34__testmultiplegenomes.RAST.CDS.4956

6. Phosphopantothenoylcysteine Decarboxylase (PPCDC), EC 4.1.1.36
   N-((R)-4-Phosphopantothenoyl)-L-cysteine + proton => Carbon dioxide + Pantetheine 4-phosphate  (cytosol)
   Genes: Lelliottia_amnigena_S34_bc34__testmultiplegenomes.RAST.CDS.4956

7. Phosphopantetheine Adenylyltransferase (Ec 2.7.7.3) (PTPAT)
   ATP + proton + Pantetheine 4-phosphate => Dephospho-CoA + Diphosphate  (cytosol)
   Genes: Lelliottia_amnigena_S34_bc34__testmultiplegenomes.RAST.CDS.4961 or Lelliottia_amnigena_S34_bc34__testmultiplegenomes.RAST.CDS.4962

8. Dephospho Coenzyme A Kinase (DPCOAK), EC 2.7.1.24
   ATP + Dephospho-CoA => ADP + Coenzyme A + proton  (cytosol)
   Genes: Lelliottia_amnigena_S34_bc34__testmultiplegenomes.RAST.CDS.5683

9. ATP:Pantothenate 4-Phosphotransferase (r0578)
   ATP + pantetheine <=> ADP + proton + Pantetheine 4-phosphate  (cytosol)
   Genes: Lelliottia_amnigena_S34_bc34__testmultiplegenomes.RAST.CDS.5068

10. (R)-4-Phosphopantothenate:L-Cysteine Ligase Ec:6.3.2.5 (r0671)
   D-4-Phosphopantothenate + CTP + L-cysteine => N-((R)-4-Phosphopantothenoyl)-L-cysteine + CMP + proton + Diphosphate  (cytosol)
   Genes: Lelliottia_amnigena_S34_bc34__testmultiplegenomes.RAST.CDS.4956

11. acyl-carrier protein synthase (ACPS1), EC 2.7.8.7
   apoprotein + Coenzyme A => acyl carrier protein + proton + adenosine 3,5-bismonophosphate(4-)  (cytosol)
   Genes: Lelliottia_amnigena_S34_bc34__testmultiplegenomes.RAST.CDS.3261

12. [acyl-carrier-protein] phosphodiesterase (ACPpds), EC 3.1.4.14
   acyl carrier protein + Water => apoprotein + proton + Pantetheine 4-phosphate  (cytosol)
   Genes: Lelliottia_amnigena_S34_bc34__testmultiplegenomes.RAST.CDS.5909

Genes: Lelliottia_amnigena_S34_bc34__testmultiplegenomes.RAST.CDS.3261, Lelliottia_amnigena_S34_bc34__testmultiplegenomes.RAST.CDS.5909, Lelliottia_amnigena_S34_bc34__testmultiplegenomes.RAST.CDS.5683, Lelliottia_amnigena_S34_bc34__testmultiplegenomes.RAST.CDS.5929, Lelliottia_amnigena_S34_bc34__testmultiplegenomes.RAST.CDS.2113, Lelliottia_amnigena_S34_bc34__testmultiplegenomes.RAST.CDS.5724, Lelliottia_amnigena_S34_bc34__testmultiplegenomes.RAST.CDS.5723, Lelliottia_amnigena_S34_bc34__testmultiplegenomes.RAST.CDS.5068, Lelliottia_amnigena_S34_bc34__testmultiplegenomes.RAST.CDS.4956, Lelliottia_amnigena_S34_bc34__testmultiplegenomes.RAST.CDS.4961, Lelliottia_amnigena_S34_bc34__testmultiplegenomes.RAST.CDS.4962